2754725.3 (emmamglass/ProbioticsAndWomensHealth): fatty acid beta-oxidation II (peroxisome)
Organism: Corynebacterium incognitum
3 reactions and 2 genes.
The model file names no subsystems; reactions are grouped by the subsystem or pathway that their identifiers have in BiGG, VMH, KEGG or MetaCyc, so a group may be only a fragment of its pathway.
Identifiers like boz:DBV39_08730 are KEGG genes, often of other species, which seem to stand in for this genome's matching genes.

reaction | equation | compartment | EC | gene rule | PMID
rxn35692_c: Acyl-Coa Oxidase | Myristoyl-CoA + O2 -> (2E)-Tetradecenoyl-CoA + H2O2 | cytosol | 1.3.3.6 | boz:DBV39_08730 | -
rxn35691_c: Acyl-Coa Oxidase | O2 + Palmitoyl-CoA -> (2E)-Hexadecenoyl-CoA + H2O2 | cytosol | 1.3.3.6 | boz:DBV39_08730 | -
rxn35693_c: Acyl-Coa Oxidase | Hexanoyl-CoA + O2 -> (2E)-Hexenoyl-CoA + H2O2 | cytosol | 1.3.3.6 | boz:DBV39_08730 or fnu:FN1424 | -